# Protein modification > phosphorylation > protein serine/threonine phosphatase superfamily > PPM/PP2C Mn/Mg-dependent phosphatase families > clade J phosphatase

Organism: Cucumis sativus L.
Source: MapMan bin assignment (PLAZA 5.0)

Genes assigned to this bin (1):
- CsaV3_2G013890

Identifier: 18.4.25.2.10
Parent bin: Protein modification > phosphorylation > protein serine/threonine phosphatase superfamily > PPM/PP2C Mn/Mg-dependent phosphatase families
